Organism: Sequoiadendron giganteum
Source: MapMan bin assignment (PLAZA 5.0)

Genes assigned to this bin (1):
- SEGI_18760

MapMan bin: Protein biosynthesis > organelle machinery > mitochondrial ribosome > large ribosomal subunit proteome > component mtRPL19
Identifier: 17.7.1.1.18
Parent bin: Protein biosynthesis > organelle machinery > mitochondrial ribosome > large ribosomal subunit proteome
